Gut microbiome atlas model msp_0142: Reactions with no subsystem (part 3 of 3)
Organism: Blautia sp. CAG:52 & SG-772 & sp. 2789STDY5834917 (metagenomic species pangenome msp_0142)
499 reactions.

reaction | equation | compartment | EC | gene rule | PMID
3-oxoacyl-[acyl-carrier-protein] reductase (n-C14:1) | NADPH + H+ + 3-oxo-cis-myristol-7-eoyl-[acyl-carrier protein] → NADP + (R)-3-hydroxy-cis-myristol-7-eoyl-[acyl-carrier protein] | cytosol | 1.1.1.100 | - | -
3-oxoacyl-[acyl-carrier-protein] reductase (n-C16:1) | NADPH + H+ + 3-oxo-cis-palm-9-eoyl-[acyl-carrier protein] → NADP + (R)-3-hydroxy-cis-palm-9-eoyl-[acyl-carrier protein] | cytosol | 1.1.1.100 | - | -
3-oxoacyl-[acyl-carrier-protein] reductase (n-C18:0) | NADPH + H+ + 3-Oxooctadecanoyl-[acyl-carrier protein] → NADP + R-3-Hydroxyoctadecanoyl-acyl-carrierprotein- | cytosol | 1.1.1.100 | - | -
3-oxoacyl-[acyl-carrier-protein] reductase (n-C18:1) | NADPH + H+ + 3-oxo-cis-vacc-11-enoyl-[acyl-carrier protein] → NADP + (R)-3-hydroxy-cis-vacc-11-enoyl-[acyl-carrier protein] | cytosol | 1.1.1.100 | - | -
3-oxoacyl-[acyl-carrier-protein] reductase (n-C4:0) | NADPH + H+ + Acetoacetyl-ACP → NADP + (R)-3-Hydroxyacyl-[acyl-carrier protein] | cytosol | 1.1.1.100 | - | -
Arbutin 6-phosphate glucohydrolase | H2O + Arbutin-6P → D-glucose-6-phosphate + Quinol | cytosol | 3.2.1.86 | - | -
Biotin synthase | S-Adenosyl-L-methionine + S + Dethiobiotin → L-Methionine + H+ + BIOT + 5'-Deoxyadenosine | cytosol | 2.8.1.6 | - | -
diacylglycerol kinase (n-C12:0) | ATP + 1,2-Diacyl-sn-glycerol didodecanoyl → ADP + 1,2-didodecanoyl-sn-glycerol 3-phosphate | cytosol | 2.7.1.107 | - | -
diacylglycerol kinase (n-C14:0) | ATP + 1,2-Diacyl-sn-glycerol ditetradecanoyl → ADP + 1,2-ditetradecanoyl-sn-glycerol 3-phosphate | cytosol | 2.7.1.107 | - | -
diacylglycerol kinase (n-C14:1) | ATP + 1,2-Diacyl-sn-glycerol ditetradec-7-enoyl → ADP + 1,2-ditetradec-7-enoyl-sn-glycerol 3-phosphate | cytosol | 2.7.1.107 | - | -
diacylglycerol kinase (n-C16:0) | ATP + 1,2-Diacyl-sn-glycerol dihexadecanoyl → ADP + 1,2-dihexadecanoyl-sn-glycerol 3-phosphate | cytosol | 2.7.1.107 | - | -
diacylglycerol kinase (n-C16:1) | ATP + 1,2-Diacyl-sn-glycerol dihexadec-9-enoyl → ADP + 1,2-dihexadec-9-enoyl-sn-glycerol 3-phosphate | cytosol | 2.7.1.107 | - | -
diacylglycerol kinase (n-C18:0) | ATP + 1,2-Diacyl-sn-glycerol dioctadecanoyl → ADP + 1,2-dioctadecanoyl-sn-glycerol 3-phosphate | cytosol | 2.7.1.107 | - | -
diacylglycerol kinase (n-C18:1) | ATP + 1,2-Diacyl-sn-glycerol dioctadec-11-enoyl → ADP + 1,2-dioctadec-11-enoyl-sn-glycerol 3-phosphate | cytosol | 2.7.1.107 | - | -
enoyl-[acyl-carrier-protein] reductase (NADH) (n-C12:1) | NADH + H+ + trans-3-cis-5-dodecenoyl-[acyl-carrier protein] → NAD + cis-dodec-5-enoyl-[acyl-carrier protein] | cytosol | 1.3.1.9 | - | -
enoyl-[acyl-carrier-protein] reductase (NADH) (n-C14:1) | NADH + H+ + trans-3-cis-7-myristoleoyl-[acyl-carrier protein] → NAD + Tetradecenoyl-ACP | cytosol | 1.3.1.9 | - | -
fatty-acyl-ACP hydrolase | H2O + Tetradecenoyl-ACP → H+ + ACP + tetradecenoate | cytosol | 3.1.2.14 | - | -
enoyl-[acyl-carrier-protein] reductase (NADH) (n-C16:1) | NADH + H+ + trans-3-cis-9-palmitoleoyl-[acyl-carrier protein] → NAD + Hexadecenoyl-ACP | cytosol | 1.3.1.9 | - | -
fatty-acyl-ACP hydrolase | H2O + Hexadecenoyl-ACP → H+ + ACP + hexadecenoate | cytosol | 3.1.2.14 | - | -
enoyl-[acyl-carrier-protein] reductase (NADH) (n-C18:0) | NADH + H+ + trans-octadec-2-enoyl-[acyl-carrier protein] → NAD + Octadecanoyl-ACP | cytosol | 1.3.1.9 | - | -
enoyl-[acyl-carrier-protein] reductase (NADH) (n-C18:1) | NADH + H+ + trans-3-cis-11-vacceoyl-[acyl-carrier protein] → NAD + Octadecenoyl-ACP | cytosol | 1.3.1.9 | - | -
fatty-acyl-ACP hydrolase | H2O + Octadecenoyl-ACP → H+ + ACP + octadecenoate | cytosol | 3.1.2.14 | - | -
fatty-acid-CoA ligase (decanoate transport via vectoral Co-A coupling) | ATP + CoA + H+ + Decanoate → PPi + AMP + Decanoyl-CoA | cytosol | 6.2.1.3 | - | -
fatty-acid-CoA ligase (hexanoate transport via vectoral Co-A coupling) | ATP + CoA + H+ + Hexanoate → PPi + AMP + Hexanoyl-CoA | cytosol | 6.2.1.3 | - | -
fatty-acid-CoA ligase (octanoate transport via vectoral Co-A coupling) | ATP + CoA + H+ + octanoate → PPi + AMP + Octanoyl-CoA | cytosol | 6.2.1.3 | - | -
Glycerophosphodiester phosphodiesterase (Glycerophosphoserine) | H2O + Glycerophosphoserine → L-Serine + Glycerol-3-phosphate | cytosol | 3.1.4.46 | - | -
Phosphatidylserine syntase (Ecoli) | L-Serine + CDP-diacylglycerol → CMP + phosphatidylserine (Ecoli) | cytosol | 2.7.8.8 | - | -
Phosphatidylserine decarboxylase (Ecoli) | H+ + phosphatidylserine (Ecoli) → CO2 + Phosphatidylethanolamine (Ecoli) | cytosol | 4.1.1.65 | - | -
Lysophospholipase L1 (2-acylglycerophosphoethanolamine, n-C12:0) (periplasm) | H2O + 1-Acyl-sn-glycero-3-phosphoethanolamine dodecanoyl → H+ + Glycerophosphoethanolamine + ddca | cytosol | 3.1.1.5 | - | -
Lysophospholipase L1 (2-acylglycerophosphoethanolamine, n-C14:0) (periplasm) | H2O + 1-Acyl-sn-glycero-3-phosphoethanolamine tetradecanoyl → H+ + Glycerophosphoethanolamine + Myristic acid | cytosol | 3.1.1.5 | - | -
Lysophospholipase L1 (2-acylglycerophosphoethanolamine, n-C14:1) (periplasm) | H2O + 1-Acyl-sn-glycero-3-phosphoethanolamine tetradec-7-enoyl → H+ + Glycerophosphoethanolamine + tetradecenoate | cytosol | 3.1.1.5 | - | -
Lysophospholipase L1 (2-acylglycerophosphoethanolamine, n-C16:0) (periplasm) | H2O + 1-Acyl-sn-glycero-3-phosphoethanolamine hexadecanoyl → H+ + Palmitate + Glycerophosphoethanolamine | cytosol | 3.1.1.5 | - | -
Lysophospholipase L1 (2-acylglycerophosphoethanolamine, n-C16:1) (periplasm) | H2O + 1-Acyl-sn-glycero-3-phosphoethanolamine hexadec-9-enoyl → H+ + Glycerophosphoethanolamine + hexadecenoate | cytosol | 3.1.1.5 | - | -
Lysophospholipase L1 (2-acylglycerophosphoethanolamine, n-C18:0) (periplasm) | H2O + H+ + L-2-Lysophosphatidylethanolamine → Glycerophosphoethanolamine + ocdca | cytosol | 3.1.1.5 | - | -
Lysophospholipase L1 (2-acylglycerophosphoethanolamine, n-C18:1) (periplasm) | H2O + L-2-Lysophosphatidylethanolamine → H+ + Glycerophosphoethanolamine + octadecenoate | cytosol | 3.1.1.5 | - | -
Lysophospholipase L1 (2-acylglycerophosphoglycerol, n-C12:0) (periplasm) | H2O + 1-Acyl-sn-glycero-3-phosphoglycerol dodecanoyl → H+ + ddca + Glycerophosphoglycerol | cytosol | 3.1.1.5 | - | -
Glycerophosphodiester phosphodiesterase (Glycerophosphoglycerol) | H2O + Glycerophosphoglycerol → Glycerol-3-phosphate + Glycerol | cytosol | 3.1.4.46 | - | -
Lysophospholipase L1 (2-acylglycerophosphoglycerol, n-C14:0) (periplasm) | H2O + 1-Acyl-sn-glycero-3-phosphoglycerol tetradecanoyl → H+ + Glycerophosphoglycerol + Myristic acid | cytosol | 3.1.1.5 | - | -
Lysophospholipase L1 (2-acylglycerophosphoglycerol, n-C14:1) (periplasm) | H2O + 1-Acyl-sn-glycero-3-phosphoglycerol tetradec-7-enoyl → H+ + Glycerophosphoglycerol + tetradecenoate | cytosol | 3.1.1.5 | - | -
Lysophospholipase L1 (2-acylglycerophosphoglycerol, n-C16:0) (periplasm) | H2O + 1-Acyl-sn-glycero-3-phosphoglycerol hexadecanoyl → H+ + Palmitate + Glycerophosphoglycerol | cytosol | 3.1.1.5 | - | -
Lysophospholipase L1 (2-acylglycerophosphoglycerol, n-C16:1) (periplasm) | H2O + 1-Acyl-sn-glycero-3-phosphoglycerol hexadec-9-enoyl → H+ + Glycerophosphoglycerol + hexadecenoate | cytosol | 3.1.1.5 | - | -
Lysophospholipase L1 (2-acylglycerophosphoglycerol, n-C18:0) (periplasm) | H2O + 1-Acyl-sn-glycero-3-phosphoglycerol octadecanoyl → H+ + ocdca + Glycerophosphoglycerol | cytosol | 3.1.1.5 | - | -
Lysophospholipase L1 (2-acylglycerophosphoglycerol, n-C18:1) (periplasm) | H2O + 1-Acyl-sn-glycero-3-phosphoglycerol octadec-11-enoyl → H+ + Glycerophosphoglycerol + octadecenoate | cytosol | 3.1.1.5 | - | -
Lysophospholipase L2 (2-acylglycerophosphotidate, n-C12:0) | H2O + 2-dodecanoyl-sn-glycerol 3-phosphate → H+ + Glycerol-3-phosphate + ddca | cytosol | 3.1.1.5 | - | -
Lysophospholipase L2 (2-acylglycerophosphotidate, n-C14:0) | H2O + 2-tetradecanoyl-sn-glycerol 3-phosphate → H+ + Glycerol-3-phosphate + Myristic acid | cytosol | 3.1.1.5 | - | -
Lysophospholipase L2 (2-acylglycerophosphotidate, n-C14:1) | H2O + 2-tetradec-7-enoyl-sn-glycerol 3-phosphate → H+ + Glycerol-3-phosphate + tetradecenoate | cytosol | 3.1.1.5 | - | -
Lysophospholipase L2 (2-acylglycerophosphotidate, n-C16:0) | H2O + 2-hexadecanoyl-sn-glycerol 3-phosphate → H+ + Glycerol-3-phosphate + Palmitate | cytosol | 3.1.1.5 | - | -
Lysophospholipase L2 (2-acylglycerophosphotidate, n-C16:1) | H2O + 2-hexadec-9-enoyl-sn-glycerol 3-phosphate → H+ + Glycerol-3-phosphate + hexadecenoate | cytosol | 3.1.1.5 | - | -
Lysophospholipase L2 (2-acylglycerophosphotidate, n-C18:0) | H2O + 2-octadecanoyl-sn-glycerol 3-phosphate → H+ + Glycerol-3-phosphate + ocdca | cytosol | 3.1.1.5 | - | -
Lysophospholipase L2 (2-acylglycerophosphotidate, n-C18:1) | H2O + 2-octadec-11-enoyl-sn-glycerol 3-phosphate → H+ + Glycerol-3-phosphate + octadecenoate | cytosol | 3.1.1.5 | - | -
Lysophospholipase L2 (2-acylglycerophosphoethanolamine, n-C12:0) | H2O + 2-Acyl-sn-glycero-3-phosphoethanolamine dodecanoyl → H+ + Glycerophosphoethanolamine + ddca | cytosol | 3.1.1.5 | - | -
Lysophospholipase L2 (2-acylglycerophosphoethanolamine, n-C14:0) | H2O + 2-Acyl-sn-glycero-3-phosphoethanolamine tetradecanoyl → H+ + Glycerophosphoethanolamine + Myristic acid | cytosol | 3.1.1.5 | - | -
Lysophospholipase L2 (2-acylglycerophosphoethanolamine, n-C14:1) | H2O + 2-Acyl-sn-glycero-3-phosphoethanolamine tetradec-7-enoyl → H+ + Glycerophosphoethanolamine + tetradecenoate | cytosol | 3.1.1.5 | - | -
Lysophospholipase L2 (2-acylglycerophosphoethanolamine, n-C16:0) | H2O + 2-Acyl-sn-glycero-3-phosphoethanolamine (n-C16:0) → H+ + Palmitate + Glycerophosphoethanolamine | cytosol | 3.1.1.5 | - | -
Lysophospholipase L2 (2-acylglycerophosphoethanolamine, n-C16:1) | H2O + 2-Acyl-sn-glycero-3-phosphoethanolamine hexadec-9-enoyl → H+ + Glycerophosphoethanolamine + hexadecenoate | cytosol | 3.1.1.5 | - | -
Lysophospholipase L2 (2-acylglycerophosphoethanolamine, n-C18:0) | H2O + 2-Acyl-sn-glycero-3-phosphoethanolamine (n-C18:0) → H+ + Glycerophosphoethanolamine + ocdca | cytosol | 3.1.1.5 | - | -
Lysophospholipase L2 (2-acylglycerophosphoethanolamine, n-C18:1) | H2O + 2-Acyl-sn-glycero-3-phosphoethanolamine octadec-11-enoyl → H+ + Glycerophosphoethanolamine + octadecenoate | cytosol | 3.1.1.5 | - | -
Lysophospholipase L2 (2-acylglycerophosphoglycerol, n-C12:0) | H2O + 2-Acyl-sn-glycero-3-phosphoglycerol dodecanoyl → H+ + ddca + Glycerophosphoglycerol | cytosol | 3.1.1.5 | - | -
Lysophospholipase L2 (2-acylglycerophosphoglycerol, n-C14:0) | H2O + 2-Acyl-sn-glycero-3-phosphoglycerol tetradecanoyl → H+ + Glycerophosphoglycerol + Myristic acid | cytosol | 3.1.1.5 | - | -
Lysophospholipase L2 (2-acylglycerophosphoglycerol, n-C14:1) | H2O + 2-Acyl-sn-glycero-3-phosphoglycerol tetradec-7-enoyl → H+ + Glycerophosphoglycerol + tetradecenoate | cytosol | 3.1.1.5 | - | -
Lysophospholipase L2 (2-acylglycerophosphoglycerol, n-C16:0) | H2O + 2-Acyl-sn-glycero-3-phosphoglycerol hexadecanoyl → H+ + Palmitate + Glycerophosphoglycerol | cytosol | 3.1.1.5 | - | -
Lysophospholipase L2 (2-acylglycerophosphoglycerol, n-C16:1) | H2O + 2-Acyl-sn-glycero-3-phosphoglycerol hexadec-9-enoyl → H+ + Glycerophosphoglycerol + hexadecenoate | cytosol | 3.1.1.5 | - | -
Lysophospholipase L2 (2-acylglycerophosphoglycerol, n-C18:0) | H2O + 2-Acyl-sn-glycero-3-phosphoglycerol octadecanoyl → H+ + ocdca + Glycerophosphoglycerol | cytosol | 3.1.1.5 | - | -
Lysophospholipase L2 (2-acylglycerophosphoglycerol, n-C18:1) | H2O + 2-Acyl-sn-glycero-3-phosphoglycerol octadec-11-enoyl → H+ + Glycerophosphoglycerol + octadecenoate | cytosol | 3.1.1.5 | - | -
murein L,D-carboxypeptidase (murein5px4p) (periplasm) | H2O + two disacharide linked murein units, pentapeptide crosslinked tetrapeptide (A2pm->D-ala) (middle of chain) ⇌ Ala-Ala + two disacharide linked murein units, tripeptide crosslinked tetrapeptide (A2pm->D-ala) (middle of chain) | cytosol | 3.4.17.13 | - | -
murein L,D-carboxypeptidase (murein5p5p) (periplasm) | H2O + two linked disacharide pentapeptide murein units (uncrosslinked, middle of chain) ⇌ Ala-Ala + two linked disacharide pentapeptide and tripeptide murein units (uncrosslinked, middle of chain) | cytosol | 3.4.17.13 | - | -
murein L,D-carboxypeptidase (murein5px3p) (periplasm) | H2O + two disacharide linked murein units, pentapeptide corsslinked tripeptide (A2pm->A2pm) (middle of chain) ⇌ Ala-Ala + two disacharide linked murein units, tripeptide crosslinked tripeptide (A2pm->A2pm) (middle of chain) | cytosol | 3.4.17.13 | - | -
5'-nucleotidase (dIMP) | H2O + dIMP → Phosphate + H+ + Deoxyinosine | cytosol | 3.1.3.5 | - | -
Nucleoside triphosphate tripolyhydrolase | H2O + GTP → H+ + Guanosine + Triphosphate | cytosol | 3.1.5.1 | - | -
polyphosphate kinase | ATP + Phosphate + H+ ⇌ ADP + PPi | cytosol | 2.7.4.1 | - | -
UDP-N-acetyl-D-glucosamine pyrophosphohydrolase (periplasm) | H2O + UDP-N-acetylglucosamine → UMP + N-Acetyl-D-glucosamine1-phosphate | cytosol | 3.6.1.45 | - | -
N-acetyl-D-glucosamine 1-phosphatase (periplasm) | H2O + N-Acetyl-D-glucosamine1-phosphate → Phosphate + H+ + N-Acetyl-D-glucosamine | cytosol | 3.1.3.10 | - | -
UDPgalactose pyrophosphohydrolase | H2O + UDP-galactose → UMP + D-Galactose 1-phosphate | cytosol | 3.6.1.45 | - | -
UDP-D-glucuronate pyrophosphohydrolase (periplasm) | H2O + UDPglucuronate → UMP + D-Glucuronate 1-phosphate | cytosol | 3.6.1.45 | - | -
L-sorbitol dehydrogenase (L-sorbose-producing) | NADH + H+ + L-Sorbose → NAD + D-Gulitol | cytosol | 1.1.1.14 | - | -
1,4-alpha-glucan branching enzyme | Amylose ⇌ Glycogen | cytosol | 2.4.1.18 | - | -
cpd00155 phosphorylase | Phosphate + H+ + Glycogen ⇌ Glucose-1-phosphate + glycogen(n-1) | cytosol | 2.4.1.1 | - | -
glycogen phosphorylase | Phosphate + H+ + branching glycogen ⇌ Glucose-1-phosphate + glycogen(n-1)branch | cytosol | 2.4.1.1 | - | -
glycogen synthase (ADPGlc) | ADPglucose + glycogen(n-1) ⇌ ADP + Glycogen | cytosol | 2.4.1.21 | - | -
1,4-alpha-glucan branching enzyme (glycogen -> bglycogen) | Glycogen ⇌ branching glycogen | cytosol | 2.4.1.18 | - | -
glycogen synthase (UDPGlc) | UDP-glucose + glycogen(n-1) ⇌ UDP + Glycogen | cytosol | 2.4.1.11 | - | -
glutamate-5-semialdehyde dehydrogenase | NADH + L-Glutamyl 5-phosphate ⇌ NAD + Phosphate + L-Glutamate5-semialdehyde | cytosol | 1.2.1.41 | - | -
fatty-acid--CoA ligase (n-C26:0), peroxisomal | ATP + CoA + H+ + hexacosanoate → PPi + AMP + Hexacosanoyl-CoA | cytosol | 6.2.1.3 | - | -
fatty-acid--CoA ligase (n-C24:0), peroxisomal | ATP + CoA + H+ + tetracosanoate → PPi + AMP + Lignoceroyl-CoA | cytosol | 6.2.1.3 | - | -
fatty-acyl-ACP hydrolase | H2O + Octadecynoyl-ACP → H+ + ACP + octadecynoate | cytosol | 3.1.2.14 | - | -
fatty-acid--CoA ligase (octadecynoate) | ATP + CoA + H+ + octadecynoate → PPi + AMP + Octadecynoyl-CoA | cytosol | 6.2.1.3 | - | -
biotin synthase | S + Dethiobiotin → 2 H+ + BIOT | cytosol | 2.8.1.6 | - | -
4-amino-5-hydroxymethyl-2-methylpyrimidine synthetase | AIR → Phosphate + Glycolaldehyde + Toxopyrimidine | cytosol | - | - | -
cytosine 5-methyltransferase | S-Adenosyl-L-methionine + Cytosine → S-Adenosyl-homocysteine + H+ + 5-Methylcytosine | cytosol | 2.1.1.37 | - | -
dihydroxy-acid dehydratase (2,3-dihydroxy-3-methylpentanoate) | 2,3-Dihydroxy-3-methylvalerate → H2O + (R)-2-Oxo-3-methylpentanoate | cytosol | 4.2.1.9 | - | -
alpha-amylase | Starch ⇌ Dextrin | cytosol | 3.2.1.1 | - | -
alpha-N-arabinofuranosidase | 2 H2O + Arabinan ⇌ 3 L-Arabinose | cytosol | 3.2.1.55 | - | -
Salicin 6-phosphate glucohydrolase | H2O + Salicin-6P → D-glucose-6-phosphate + Saligenin | cytosol | 3.2.1.86 | - | -
xylan 1,4-beta-xylosidase | H2O + 1,4-beta-D-Xylan ⇌ Xylose | cytosol | 3.2.1.37 | - | -
fatty-acid--CoA ligase (Iso-C16:1) | ATP + CoA + Fatty acid (Iso-C16:1) → PPi + AMP + Iso-C16:1 CoA | cytosol | 6.2.1.3 | - | -
fatty-acid--CoA ligase (anteiso-C17:1) | ATP + CoA + Fatty acid (Anteiso-C17:1) → PPi + AMP + Anteiso-C17:1 CoA | cytosol | 6.2.1.3 | - | -
fatty-acid--CoA ligase (Iso-C17:1) | ATP + CoA + Fatty acid (Iso-C17:1) → PPi + AMP + Iso-C17:1 CoA | cytosol | 6.2.1.3 | - | -
dCMP deaminase (CMP) | H2O + CMP + H+ → NH3 + UMP | cytosol | 3.5.4.12 | - | -
NAD kinase (GTP) | NAD + GTP → NADP + GDP | cytosol | 2.7.1.23 | - | -
NAD kinase (dGTP) | NAD + dGTP → NADP + dGDP | cytosol | 2.7.1.23 | - | -
NAD kinase (dTTP) | NAD + TTP → NADP + dTDP | cytosol | 2.7.1.23 | - | -
cob(I)alamin adenosyltransferase | H2O + ATP + Cbl ⇌ Phosphate + PPi + Calomide | cytosol | 2.5.1.17 | - | -
CDP-glycerol:poly(glycerophosphate) glycerophosphotransferase | 45 CDPglycerol + N-Acetyl-beta-D-mannosaminyl-1,4-N-acetyl-D- glucosaminyldiphosphoundecaprenol → 45 CMP + Prenol-45n teichoic acid | cytosol | 2.7.8.12 | - | -
Poly(glycerol-phosphate) alpha-glucosyltransferase | 45 UDP-glucose + Prenol-45n teichoic acid → 45 UDP + Prenol-45n teichoic acid-glucose substituted | cytosol | 2.4.1.52 | - | -
Teichoic acid (unsubstituted) export | Prenol-45n teichoic acid + Peptidoglycan polymer (n-1 subunits) → Undecaprenylphosphate + glycerol teichoic acid (n=45), linked, unsubstituted | cytosol | 3.6.3.40 | - | -
Teichoic acid (D-alanine substituted) export | Prenol-45n teichoic acid-alanine substituted + Peptidoglycan polymer (n-1 subunits) → Undecaprenylphosphate + glycerol teichoic acid (n=45), linked, D-ala substituted | cytosol | 3.6.3.40 | - | -
isoheptadecanoyl-phosphatidylserine decarboxylase | CO2 + Diisoheptadecanoylphosphatidylethanolamine → 2 H+ + Diisoheptadecanoylphosphatidylserine | cytosol | 4.1.1.65 | - | -
anteisoheptadecanoyl-phosphatidylserine decarboxylase | CO2 + Dianteisoheptadecanoylphosphatidylethanolamine → 2 H+ + Dianteisoheptadecanoylphosphatidylserine | cytosol | 4.1.1.65 | - | -
isotetradecanoyl-phosphatidylserine decarboxylase | CO2 + Diisotetradecanoylphosphatidylethanolamine → 2 H+ + Diisotetradecanoylphosphatidylserine | cytosol | 4.1.1.65 | - | -
isopentadecanoyl-phosphatidylserine decarboxylase | CO2 + Diisopentadecanoylphosphatidylethanolamine → 2 H+ + Diisopentadecanoylphosphatidylserine | cytosol | 4.1.1.65 | - | -
anteisopentadecanoyl-phosphatidylserine decarboxylase | CO2 + Dianteisopentadecanoylphosphatidylethanolamine → 2 H+ + Dianteisopentadecanoylphosphatidylserine | cytosol | 4.1.1.65 | - | -
isohexadecanoyl-phosphatidylserine decarboxylase | CO2 + Diisohexadecanoylphosphatidylethanolamine → 2 H+ + Diisohexadecanoylphosphatidylserine | cytosol | 4.1.1.65 | - | -
isoheptadecanoyl-Diacylglycerol kinase | ATP + 1,2-Diisoheptadecanoyl-sn-glycerol → ADP + 1,2-diisoheptadecanoyl-sn-glycerol 3-phosphate | cytosol | 2.7.1.107 | - | -
anteisoheptadecanoyl-Diacylglycerol kinase | ATP + 1,2-Dianteisoheptadecanoyl-sn-glycerol → ADP + 1,2-dianteisoheptadecanoyl-sn-glycerol 3-phosphate | cytosol | 2.7.1.107 | - | -
isotetradecanoyl-Diacylglycerol kinase | ATP + 1,2-Diisotetradecanoyl-sn-glycerol → ADP + 1,2-diisotetradecanoyl-sn-glycerol 3-phosphate | cytosol | 2.7.1.107 | - | -
isopentadecanoyl-Diacylglycerol kinase | ATP + 1,2-Diisopentadecanoyl-sn-glycerol → ADP + 1,2-diisopentadecanoyl-sn-glycerol 3-phosphate | cytosol | 2.7.1.107 | - | -
anteisopentadecanoyl-Diacylglycerol kinase | ATP + 1,2-Dianteisopentadecanoyl-sn-glycerol → ADP + 1,2-dianteisopentadecanoyl-sn-glycerol 3-phosphate | cytosol | 2.7.1.107 | - | -
isohexadecanoyl-Diacylglycerol kinase | ATP + 1,2-Diisohexadecanoyl-sn-glycerol → ADP + 1,2-diisohexadecanoyl-sn-glycerol 3-phosphate | cytosol | 2.7.1.107 | - | -
palmitoyl-lipoteichoic acid synthesis (n=24), linked, unsubstituted | 24 CDPglycerol + Diglucosyl-1,2 dipalmitoylglycerol → 24 CMP + Palmitoyllipoteichoic acid (n=24), linked, unsubstituted | cytosol | 2.7.8.12 | - | -
palmitoyl-lipoteichoic acid synthesis (n=24), linked, glucose substituted | 24 UDP-glucose + Palmitoyllipoteichoic acid (n=24), linked, unsubstituted → 24 UDP + Palmitoyllipoteichoic acid (n=24), linked, glucose substituted | cytosol | 2.4.1.52 | - | -
myristoyl-lipoteichoic acid synthesis (n=24), linked, unsubstituted | 24 CDPglycerol + Diglucosyl-1,2 dimyristoylglycerol → 24 CMP + Myristoyllipoteichoic acid (n=24), linked, unsubstituted | cytosol | 2.7.8.12 | - | -
myristoyl-lipoteichoic acid synthesis (n=24), linked, glucose substituted | 24 UDP-glucose + Myristoyllipoteichoic acid (n=24), linked, unsubstituted → 24 UDP + Myristoyllipoteichoic acid (n=24), linked, glucose substituted | cytosol | 2.4.1.52 | - | -
stearoyl-lipoteichoic acid synthesis (n=24), linked, unsubstituted | 24 CDPglycerol + Diglucosyl-1,2 distearoylglycerol → 24 CMP + Stearoyllipoteichoic acid (n=24), linked, unsubstituted | cytosol | 2.7.8.12 | - | -
stearoyl-lipoteichoic acid synthesis (n=24), linked, glucose substituted | 24 UDP-glucose + Stearoyllipoteichoic acid (n=24), linked, unsubstituted → 24 UDP + Stearoyllipoteichoic acid (n=24), linked, glucose substituted | cytosol | 2.4.1.52 | - | -
isoheptadecanoyl-lipoteichoic acid synthesis (n=24), linked, unsubstituted | 24 CDPglycerol + Diglucosyl-1,2 diisoheptadecanoylglycerol → 24 CMP + Isoheptadecanoyllipoteichoic acid (n=24), linked, unsubstituted | cytosol | 2.7.8.12 | - | -
isoheptadecanoyl-lipoteichoic acid synthesis (n=24), linked, glucose substituted | 24 UDP-glucose + Isoheptadecanoyllipoteichoic acid (n=24), linked, unsubstituted → 24 UDP + Isoheptadecanoyllipoteichoic acid (n=24), linked, glucose substituted | cytosol | 2.4.1.52 | - | -
anteisoheptadecanoyl-lipoteichoic acid synthesis (n=24), linked, unsubstituted | 24 CDPglycerol + Diglucosyl-1,2 dianteisoheptadecanoylglycerol → 24 CMP + Anteisoheptadecanoyllipoteichoic acid (n=24), linked, unsubstituted | cytosol | 2.7.8.12 | - | -
anteisoheptadecanoyl-lipoteichoic acid synthesis (n=24), linked, glucose substituted | 24 UDP-glucose + Anteisoheptadecanoyllipoteichoic acid (n=24), linked, unsubstituted → 24 UDP + Anteisoheptadecanoyllipoteichoic acid (n=24), linked, glucose substituted | cytosol | 2.4.1.52 | - | -
isotetradecanoyl-lipoteichoic acid synthesis (n=24), linked, unsubstituted | 24 CDPglycerol + Diglucosyl-1,2 diisotetradecanoylglycerol → 24 CMP + Isotetradecanoyllipoteichoic acid (n=24), linked, unsubstituted | cytosol | 2.7.8.12 | - | -
isotetradecanoyl-lipoteichoic acid synthesis (n=24), linked, glucose substituted | 24 UDP-glucose + Isotetradecanoyllipoteichoic acid (n=24), linked, unsubstituted → 24 UDP + Isotetradecanoyllipoteichoic acid (n=24), linked, glucose substituted | cytosol | 2.4.1.52 | - | -
isopentadecanoyl-lipoteichoic acid synthesis (n=24), linked, unsubstituted | 24 CDPglycerol + Diglucosyl-1,2 diisopentadecanoylglycerol → 24 CMP + Isopentadecanoyllipoteichoic acid (n=24), linked, unsubstituted | cytosol | 2.7.8.12 | - | -
isopentadecanoyl-lipoteichoic acid synthesis (n=24), linked, glucose substituted | 24 UDP-glucose + Isopentadecanoyllipoteichoic acid (n=24), linked, unsubstituted → 24 UDP + Isopentadecanoyllipoteichoic acid (n=24), linked, glucose substituted | cytosol | 2.4.1.52 | - | -
anteisopentadecanoyl-lipoteichoic acid synthesis (n=24), linked, unsubstituted | 24 CDPglycerol + Diglucosyl-1,2 dianteisopentadecanoylglycerol → 24 CMP + Anteisopentadecanoyllipoteichoic acid (n=24), linked, unsubstituted | cytosol | 2.7.8.12 | - | -
anteisopentadecanoyl-lipoteichoic acid synthesis (n=24), linked, glucose substituted | 24 UDP-glucose + Anteisopentadecanoyllipoteichoic acid (n=24), linked, unsubstituted → 24 UDP + Anteisopentadecanoyllipoteichoic acid (n=24), linked, glucose substituted | cytosol | 2.4.1.52 | - | -
isohexadecanoyl-lipoteichoic acid synthesis (n=24), linked, unsubstituted | 24 CDPglycerol + Diglucosyl-1,2 diisohexadecanoylglycerol → 24 CMP + Isohexadecanoyllipoteichoic acid (n=24), linked, unsubstituted | cytosol | 2.7.8.12 | - | -
isohexadecanoyl-lipoteichoic acid synthesis (n=24), linked, glucose substituted | 24 UDP-glucose + Isohexadecanoyllipoteichoic acid (n=24), linked, unsubstituted → 24 UDP + Isohexadecanoyllipoteichoic acid (n=24), linked, glucose substituted | cytosol | 2.4.1.52 | - | -
fatty-acid--CoA ligase (Iso-C14:0) | ATP + CoA + H+ + fa1 → PPi + AMP + Iso-C14:0 CoA | cytosol | 6.2.1.3 | - | -
fatty-acid--CoA ligase (anteiso-C15:0) | ATP + CoA + H+ + fa4 → PPi + AMP + Anteiso-C15:0 CoA | cytosol | 6.2.1.3 | - | -
fatty-acid--CoA ligase (Iso-C15:0) | ATP + CoA + H+ + fa3 → PPi + AMP + Iso-C15:0 CoA | cytosol | 6.2.1.3 | - | -
fatty-acid--CoA ligase (Iso-C16:0) | ATP + CoA + H+ + fa6 → PPi + AMP + Iso-C16:0 CoA | cytosol | 6.2.1.3 | - | -
fatty-acid--CoA ligase (anteiso-C17:0) | ATP + CoA + H+ + fa12 → PPi + AMP + Anteiso-C17:0 CoA | cytosol | 6.2.1.3 | - | -
fatty-acid--CoA ligase (Iso-C17:0) | ATP + CoA + H+ + fa11 → PPi + AMP + Iso-C17:0 CoA | cytosol | 6.2.1.3 | - | -
S-Adenosyl-L-methionine:tRNA (uracil-5-)-methyltransferase | S-Adenosyl-L-methionine + tRNA uridine → S-Adenosyl-homocysteine + H+ + tRNA containing thymine | cytosol | 2.1.1.35 | - | -
S-Adenosyl-L-methionine:tRNA (guanine-N1-)-methyltransferase | S-Adenosyl-L-methionine + tRNA guanine → S-Adenosyl-homocysteine + H+ + tRNA containing N1-methylguanine | cytosol | 2.1.1.31 | - | -
S-Adenosyl-L-methionine:tRNA (guanine-N7-)-methyltransferase | S-Adenosyl-L-methionine + tRNA guanine → S-Adenosyl-homocysteine + tRNA containing N7-methylguanine | cytosol | 2.1.1.33 | - | -
4-(phosphonooxy)threonine:NAD oxidoreductase | NAD + 4-(Phosphonooxy)-threonine ⇌ NADH + CO2 + 3-Amino-2-oxopropyl phosphate | cytosol | 1.1.1.262 | - | -
S-Adenosyl-L-methionine:tRNA (uracil-5-)-methyltransferase | S-Adenosyl-L-methionine + tRNA UpsiC → S-Adenosyl-homocysteine + H+ + tRNA TpsiC | cytosol | 2.1.1.35 | - | -
ferrochelatase | Fe2+ + Protoporphyrin ⇌ Heme + 2 H+ | cytosol | - | - | -
adenine phosphoribosyltransferase | PPi + AICAR ⇌ PRPP + C04051 | cytosol | 2.4.2.7 | - | -
3-Hydroxybutyryl-CoA-hydratase | H2O + Crotonyl-CoA ⇌ 3-Hydroxybutyryl-CoA | cytosol | - | - | -
3-Hydroxybutyryl-CoA-reductase | NAD + 3-Hydroxybutyryl-CoA ⇌ NADH + H+ + Acetoacetyl-CoA | cytosol | - | - | -
ferredoxin-NADP reductase | NADP + H+ + ferrodoxin (reduced form 4:2) ⇌ NADPH + ferrodoxin (oxidized form 4:2) | cytosol | 1.18.1.2 | - | -
proline oxidase | L-Proline + Ubiquinone-8 → H+ + 1-Pyrroline-5-carboxylate + Ubiquinol-8 | cytosol | 1.5.1.2 | - | -
Spermidine dehydrogenase | 4-Aminobutanal + 1,3-Propanediamine + FADH2 → H2O + FAD + Spermidine | cytosol | - | - | -
Peptidoglycan subunit synthesis | 2 Undecaprenyl-diphospho-N-acetylmuramoyl--N-acetylglucosamine-L-ala-D-glu-meso-2-6-diaminopimeloyl-D-ala-D-ala → 2 H+ + 2 Bactoprenyl diphosphate + two linked disacharide pentapeptide murein units (uncrosslinked, middle of chain) | cytosol | - | - | -
ATP:N-acetyl-D-hexosamine 1-phosphotransferase | ATP + N-Acetyl-D-hexosamine ⇌ ADP + N-Acetyl-alpha-D-hexosamine 1-phosphate | cytosol | 2.7.1.162 | - | -
[enzyme]-S-sulfanylcysteine:tRNA-uridine sulfurtransferase(ATP-hydrolysing) | ATP + tRNA uridine + C15812 ⇌ PPi + AMP + C15811 + tRNA containing s2U | cytosol | 2.8.1.4 | - | -
ATP:2-dehydro-D-gluconate 6-phosphate | ATP + 2-Keto-D-gluconic acid → ADP + 6-Phospho-2-dehydro-D-gluconate | cytosol | 2.7.1.13 | - | -
GDP-mannose: D-fructose-6-phosphate 2-alpha-D-mannosyltransferase | GDP + Mannosylfructose 6-phosphate → D-fructose-6-phosphate + GDP-mannose | cytosol | 2.4.1.246 | - | -
ATP:[protein]-L-tyrosine O-phosphotransferase (receptor-type) | ATP + Protein tyrosine → ADP + Protein tyrosine phosphate | cytosol | 2.7.10.1, 2.7.10.2, 2.7.12.1, 2.7.12.2 | - | -
Protein-tyrosine-phosphate phosphohydrolase | H2O + Protein tyrosine phosphate → Phosphate + H+ + Protein tyrosine | cytosol | 3.1.3.48 | - | -